Lipids in Acinetobacter schindleri ACE
Subsystem of EMBL GEMs Acinetobacter schindleri ACE, a genome-scale metabolic model of Acinetobacter schindleri ACE. It holds 4 reactions and 2 genes.
The model file names no subsystems; reactions are grouped by the subsystem or pathway that their identifiers have in BiGG, VMH, KEGG or MetaCyc, so a group may be only a fragment of its pathway.

reaction | equation | compartment | EC | gene rule | PMID
Acetyl CoA C acyltransferase  decanoyl CoA | Acetyl-CoA + Decanoyl CoA <-> 3-Oxododecanoyl-CoA + CoA | cytosol | 2.3.1.16 | - | -
Acetyl CoA C acyltransferase  dodecanoyl CoA | Acetyl-CoA + Dodecanoyl CoA n C120CoA <-> 3-Oxotetradecanoyl-CoA + CoA | cytosol | - | - | -
Acyl CoA dehydrogenase  decanoyl CoA | NAD+ + Decanoyl CoA <-> Trans-Dec-2-enoyl-CoA + H+ + NADH | cytosol | 1.1.1, 1.3.99.3 | WP_008302554.1 or WP_076754902.1 | -
Acyl CoA dehydrogenase  dodecanoyl CoA | NAD+ + Dodecanoyl CoA n C120CoA <-> H+ + NADH + Trans Dodec 2 enoyl CoA | cytosol | - | WP_008302554.1 or WP_076754902.1 | -

Genes: WP_008302554.1, WP_076754902.1